Pathway: Thiamine metabolism - Phalacrocorax carbo (great cormorant)
KEGG pathway pcao00730
Organism: Phalacrocorax carbo (great cormorant) (Eukaryotes > Animals > Birds > other Neoaves)
The steps and any description are KEGG's general ones. This genome's genes are matched to them by orthology.
Class: Metabolism > Metabolism of cofactors and vitamins

[Reactions]
Thiamin monophosphate => Thiamine. Thiamin monophosphate + H2O <=> Thiamine + Orthophosphate (R02135, EC 3.1.3.2). Catalysed by low molecular weight phosphotyrosine protein phosphatase: ACP1 (104042281).
Thiamin diphosphate => Thiamin monophosphate. Thiamin diphosphate + H2O <=> Thiamin monophosphate + Orthophosphate (R00615, EC 3.6.1.15). Catalysed by nucleoside-triphosphatase: NTPCR (104048248).
Thiamin diphosphate => Thiamin triphosphate. Thiamin diphosphate + ADP <=> Thiamin triphosphate + AMP (R11319, EC 2.7.4.3). Catalysed by adenylate kinase: AK2 (104041379), AK4 (104046617), AK5 (104046750), AK8 (104047406), AK7 (104051874).
[Enzyme]-cysteine + L-Cysteine => [Enzyme]-S-sulfanylcysteine. [Enzyme]-cysteine + L-Cysteine <=> [Enzyme]-S-sulfanylcysteine + L-Alanine (R07460, EC 2.8.1.7). Catalysed by cysteine desulfurase: NFS1 (104049265).
